Organism: Setaria viridis
Source: MapMan bin assignment (PLAZA 5.0)

Genes assigned to this bin (1):
- LOC117848559 (alpha,alpha-trehalose-phosphate synthase [UDP-forming] 1)

MapMan bin: Carbohydrate metabolism > trehalose metabolism > trehalose-6-phosphate synthase
Identifier: 3.3.1
Parent bin: Carbohydrate metabolism > trehalose metabolism
